# Valine, leucine and isoleucine degradation - Thermobaculum terrenum
KEGG pathway ttr00280
Organism: Thermobaculum terrenum (Prokaryotes > Bacteria > Chloroflexota > Thermobaculum)
Projected from a reference pathway through KEGG orthologs, so not all of it need apply to this organism.
Class: Metabolism > Amino acid metabolism

Propanoyl-CoA metabolism, propanoyl-CoA => succinyl-CoA (module M00741, partly present):
1) Propanoyl-CoA => (S)-Methylmalonyl-CoA. ATP + Propanoyl-CoA + HCO3- <=> ADP + Orthophosphate + (S)-Methylmalonyl-CoA (R01859, EC 6.4.1.3). Catalysed by acetyl-CoA/propionyl-CoA/long-chain acyl-CoA carboxylase, biotin carboxylase, biotin carboxyl carrier protein: Tter_1619.
2) (S)-Methylmalonyl-CoA <=> (R)-Methylmalonyl-CoA. (R)-Methylmalonyl-CoA <=> (S)-Methylmalonyl-CoA (R02765, EC 5.1.99.1). Catalysed by methylmalonyl-CoA/ethylmalonyl-CoA epimerase: Tter_1623.
3) (R)-Methylmalonyl-CoA <=> Succinyl-CoA (R00833, EC 5.4.99.2). Catalysed by methylmalonyl-CoA mutase, N-terminal domain: Tter_1622, Tter_1672; methylmalonyl-CoA mutase, C-terminal domain: Tter_1673.

Further reactions:
* L-Leucine <=> 4-Methyl-2-oxopentanoate. L-Leucine + 2-Oxoglutarate <=> 4-Methyl-2-oxopentanoate + L-Glutamate (R01090, EC 2.6.1.42). Catalysed by branched-chain amino acid aminotransferase: Tter_0191, Tter_0782, Tter_1545, Tter_1720.
* 4-Methyl-2-oxopentanoate + Thiamin diphosphate => 3-Methyl-1-hydroxybutyl-ThPP. 4-Methyl-2-oxopentanoate + Thiamin diphosphate <=> 3-Methyl-1-hydroxybutyl-ThPP + CO2 (R07601, EC 1.2.4.4). Catalysed by 2-oxoisovalerate dehydrogenase E1 component subunit alpha: Tter_0093; 2-oxoisovalerate dehydrogenase E1 component subunit beta: Tter_0094.
* 3-Methyl-1-hydroxybutyl-ThPP + Enzyme N6-(lipoyl)lysine <=> [Dihydrolipoyllysine-residue (2-methylpropanoyl)transferase] S-(3-methylbutanoyl)dihydrolipoyllysine + Thiamin diphosphate (R07602, EC 1.2.4.4). Catalysed by 2-oxoisovalerate dehydrogenase E1 component subunit alpha: Tter_0093; 2-oxoisovalerate dehydrogenase E1 component subunit beta: Tter_0094.
* [Dihydrolipoyllysine-residue (2-methylpropanoyl)transferase] S-(3-methylbutanoyl)dihydrolipoyllysine => 3-Methylbutanoyl-CoA + Enzyme N6-(dihydrolipoyl)lysine. 3-Methylbutanoyl-CoA + Enzyme N6-(dihydrolipoyl)lysine <=> CoA + [Dihydrolipoyllysine-residue (2-methylpropanoyl)transferase] S-(3-methylbutanoyl)dihydrolipoyllysine (R04097, EC 2.3.1.168). Catalysed by 2-oxoisovalerate dehydrogenase E2 component (dihydrolipoyl transacylase): Tter_0095.
* Enzyme N6-(dihydrolipoyl)lysine => Enzyme N6-(lipoyl)lysine. Enzyme N6-(dihydrolipoyl)lysine + NAD+ <=> Enzyme N6-(lipoyl)lysine + NADH + H+ (R07618, EC 1.8.1.4). Catalysed by dihydrolipoyl dehydrogenase: Tter_1451.
* 3-Methyl-2-oxobutanoic acid + Thiamin diphosphate => 2-Methyl-1-hydroxypropyl-ThPP. 3-Methyl-2-oxobutanoic acid + Thiamin diphosphate <=> 2-Methyl-1-hydroxypropyl-ThPP + CO2 (R07599, EC 1.2.4.4). Catalysed by 2-oxoisovalerate dehydrogenase E1 component subunit alpha: Tter_0093; 2-oxoisovalerate dehydrogenase E1 component subunit beta: Tter_0094.
* 2-Methyl-1-hydroxypropyl-ThPP + Enzyme N6-(lipoyl)lysine <=> [Dihydrolipoyllysine-residue (2-methylpropanoyl)transferase] S-(2-methylpropanoyl)dihydrolipoyllysine + Thiamin diphosphate (R07600, EC 1.2.4.4). Catalysed by 2-oxoisovalerate dehydrogenase E1 component subunit alpha: Tter_0093; 2-oxoisovalerate dehydrogenase E1 component subunit beta: Tter_0094.
* (S)-3-Methyl-2-oxopentanoic acid + Thiamin diphosphate => 2-Methyl-1-hydroxybutyl-ThPP. (S)-3-Methyl-2-oxopentanoic acid + Thiamin diphosphate <=> 2-Methyl-1-hydroxybutyl-ThPP + CO2 (R07603, EC 1.2.4.4). Catalysed by 2-oxoisovalerate dehydrogenase E1 component subunit alpha: Tter_0093; 2-oxoisovalerate dehydrogenase E1 component subunit beta: Tter_0094.
* Enzyme N6-(lipoyl)lysine + 2-Methyl-1-hydroxybutyl-ThPP => [Dihydrolipoyllysine-residue (2-methylpropanoyl)transferase] S-(2-methylbutanoyl)dihydrolipoyllysine + Thiamin diphosphate. 2-Methyl-1-hydroxybutyl-ThPP + Enzyme N6-(lipoyl)lysine <=> [Dihydrolipoyllysine-residue (2-methylpropanoyl)transferase] S-(2-methylbutanoyl)dihydrolipoyllysine + Thiamin diphosphate (R07604, EC 1.2.4.4). Catalysed by 2-oxoisovalerate dehydrogenase E1 component subunit alpha: Tter_0093; 2-oxoisovalerate dehydrogenase E1 component subunit beta: Tter_0094.
* [Dihydrolipoyllysine-residue (2-methylpropanoyl)transferase] S-(2-methylbutanoyl)dihydrolipoyllysine => (S)-2-Methylbutanoyl-CoA + Enzyme N6-(dihydrolipoyl)lysine. (S)-2-Methylbutanoyl-CoA + Enzyme N6-(dihydrolipoyl)lysine <=> CoA + [Dihydrolipoyllysine-residue (2-methylpropanoyl)transferase] S-(2-methylbutanoyl)dihydrolipoyllysine (R03174, EC 2.3.1.168). Catalysed by 2-oxoisovalerate dehydrogenase E2 component (dihydrolipoyl transacylase): Tter_0095.
* Acetyl-CoA <=> Acetoacetyl-CoA. 2 Acetyl-CoA <=> CoA + Acetoacetyl-CoA (R00238, EC 2.3.1.9). Catalysed by acetyl-CoA C-acetyltransferase: Tter_0363.
* [Dihydrolipoyllysine-residue (2-methylpropanoyl)transferase] S-(2-methylpropanoyl)dihydrolipoyllysine => 2-Methylpropanoyl-CoA + Enzyme N6-(dihydrolipoyl)lysine. 2-Methylpropanoyl-CoA + Enzyme N6-(dihydrolipoyl)lysine <=> CoA + [Dihydrolipoyllysine-residue (2-methylpropanoyl)transferase] S-(2-methylpropanoyl)dihydrolipoyllysine (R02662, EC 2.3.1.168). Catalysed by 2-oxoisovalerate dehydrogenase E2 component (dihydrolipoyl transacylase): Tter_0095.
* L-Valine <=> 3-Methyl-2-oxobutanoic acid. L-Valine + 2-Oxoglutarate <=> 3-Methyl-2-oxobutanoic acid + L-Glutamate (R01214, EC 2.6.1.42). Catalysed by branched-chain amino acid aminotransferase: Tter_0191, Tter_0782, Tter_1545, Tter_1720.
* L-Isoleucine <=> (S)-3-Methyl-2-oxopentanoic acid. L-Isoleucine + 2-Oxoglutarate <=> (S)-3-Methyl-2-oxopentanoic acid + L-Glutamate (R02199, EC 2.6.1.42). Catalysed by branched-chain amino acid aminotransferase: Tter_0191, Tter_0782, Tter_1545, Tter_1720.
